Nucleotide salvage pathway in Micrococcus luteus RIT305
Subsystem of AGORA2 Micrococcus luteus RIT305, a genome-scale metabolic model of Micrococcus luteus RIT305, version 2.01. It holds 4 reactions and 5 genes.
Reactions are grouped by the subsystem they have in other AGORA2 strains.

1. Adenine Phosphoribosyltransferase (ADPT), EC 2.4.2.7, 2.4.2.8
   Adenine + 5-Phospho-alpha-D-ribose 1-diphosphate -> AMP + Diphosphate  (cytoplasm)
   Genes: Micrococcus_luteus_RIT305__.RAST.CDS.2490
   Rhea 16612; KEGG R00190; MetaNetX MNXR95482

2. Guanine Phosphoribosyltransferase (GUAPRT), EC 2.4.2.22, 2.4.2.7, 2.4.2.8
   Guanine + 5-Phospho-alpha-D-ribose 1-diphosphate -> GMP + Diphosphate  (cytoplasm)
   Genes: Micrococcus_luteus_RIT305__.RAST.CDS.73 or Micrococcus_luteus_RIT305__.RAST.CDS.24
   Rhea 25427; KEGG R01229; MetaNetX MNXR100409

3. Hypoxanthine Phosphoribosyltransferase (Hypoxanthine) (HXPRT), EC 2.4.2.8
   Hypoxanthine + 5-Phospho-alpha-D-ribose 1-diphosphate -> IMP + Diphosphate  (cytoplasm)
   Genes: Micrococcus_luteus_RIT305__.RAST.CDS.73 or Micrococcus_luteus_RIT305__.RAST.CDS.24
   Rhea 17976; KEGG R01132; MetaNetX MNXR100752

4. uracil phosphoribosyltransferase (UPPRT), EC 2.4.2.9
   5-Phospho-alpha-D-ribose 1-diphosphate + uracil -> Diphosphate + UMP  (cytoplasm)
   Genes: Micrococcus_luteus_RIT305__.RAST.CDS.126 and (Micrococcus_luteus_RIT305__.RAST.CDS.126 or Micrococcus_luteus_RIT305__.RAST.CDS.1667)
   KEGG R00966; MetaNetX MNXR105142